G1 phase

Organism: Cannabis sativa subsp. indica
Source: Plant Reactome R-CSK-9640760

Inferred computationally, by protein orthology, from the curated rice pathway; names of forms and residue numbers follow that pathway's proteins.

Part of: Mitosis

Steps (the source gives no order; links and order are inferred where one step's product is used by another):

Step 1: Activation of CDK-activating kinase
Inputs: PK26673.1 + PK05341.1
Outputs: CAK:CycH-1
Takes place in: nucleoplasm
Where:
  CAK:CycH-1 = complex of PK26673.1, PK05341.1
Leads to: step 3

Step 2: Formation of partially active CDKA:CycD complex
Inputs: Homologues of CDKA-1 + CycD
Outputs: CDKA:CycD
Takes place in: nucleoplasm
Where:
  Homologues of CDKA-1 = any of PK15771.1, PK20669.1
  CycD = any of PK29624.1, Homologues of CycD3-2, Homologues of CycD4-1
  Homologues of CycD3-2 = any of PK21485.1, PK06889.1
  Homologues of CycD4-1 = any of PK08224.1, PK27068.1
  CDKA:CycD = complex of Homologues of CDKA-1, CycD
Leads to: step 3, step 4

Step 3: Formation of active Phospho-CDKA:CycD complex
Inputs: CDKA:CycD + ATP
Outputs: Phospho-CDKA:CycD + ADP
Takes place in: nucleoplasm
Catalyst: CAK:CycH-1, cyclin-dependent protein serine/threonine kinase activity (EC 2.7.11.22)
Where:
  Phospho-CDKA:CycD = complex of CycD, Homologues of Phospho-CDKA-1
  Homologues of Phospho-CDKA-1 = any of phospho-PK15771.1, phospho-PK20669.1
  phospho-PK15771.1: with phosphorylated residue
  phospho-PK20669.1: with phosphorylated residue

Step 4: Inactivation of CDKA:CycD complex by binding of CDK inhibitors
Inputs: KRP + CDKA:CycD
Outputs: CDKA:CycD:KRP
Takes place in: nucleoplasm
Where:
  KRP = any of PK25426.1, Homologues of KRP4
  Homologues of KRP4 = any of PK20827.1, PK18330.1
  CDKA:CycD:KRP = complex of KRP, CDKA:CycD

Genes (12): PK05341.1, PK06889.1, PK08224.1, PK15771.1, PK18330.1, PK20669.1, PK20827.1, PK21485.1, PK25426.1, PK26673.1, PK27068.1, PK29624.1